Lysine biosynthesis in Erysipelothrix rhusiopathiae Fujisawa

Genome GCF_000270085.1 (Erysipelotrichia); 3 of 12 orthologous groups present.

- DapA, 4-hydroxy-tetrahydrodipicolinate synthase (COG0329; EC 4.3.3.7): ERH_RS06450 (WP_013853201.1, 290 aa)
  L-aspartate 4-semialdehyde + pyruvate = (2S,4S)-4-hydroxy-2,3,4,5-tetrahydrodipicolinate + H2O + H(+)
- AbgB, N-acetyldiaminopimelate deacetylase (COG1473; EC 3.5.1.47): ERH_RS08535 (WP_013853473.1, 400 aa)
  N-acetyl-(2S,6S)-2,6-diaminopimelate + H2O = (2S,6S)-2,6-diaminopimelate + acetate
- LysA, Diaminopimelate decarboxylase (COG0019; EC 4.1.1.20): ERH_RS01115 (WP_013852532.1, 390 aa)
  meso-2,6-diaminopimelate + H(+) = L-lysine + CO2
Not found in this genome: MetL1 (COG0527), Asd (COG0136), DapB (COG0289), DapD (COG2171), DapF (COG0253), ARO8 (COG1167), LysX (COG0189), Lys2b (COG3320), Saccharopine reductase (COG1748)
